Organism: Elaeis guineensis
Source: MapMan bin assignment (PLAZA 5.0)

Genes assigned to this bin (5):
p5.00_sc00011_p0095, p5.00_sc00017_p0118, p5.00_sc00054_p0104, p5.00_sc00103_p0119, p5.00_sc00123_p0048

MapMan bin: Solute transport > carrier-mediated transport > MFS superfamily > sugar transporter (SUT/SUC)
Identifier: 24.2.2.4
Parent bin: Solute transport > carrier-mediated transport > MFS superfamily
